A KEGG organism pathway
Organism: Burkholderia humptydooensis FDAARGOS_899 (Prokaryotes > Bacteria > Betaproteobacteria > Burkholderia)
Derived from the reference map by orthology, which does not show that the pathway is active here.

Reaction sequence 1
1) L-Glutamate => L-Glutamyl-tRNA(Glu). tRNA(Glu) + L-Glutamate + ATP <=> L-Glutamyl-tRNA(Glu) + Diphosphate + AMP (R05578, EC 6.1.1.17). Catalysed by glutamyl-tRNA synthetase: I6G56_13255.
2) L-Glutamyl-tRNA(Glu) => (S)-4-Amino-5-oxopentanoate. L-Glutamyl-tRNA(Glu) + NADPH + H+ <=> (S)-4-Amino-5-oxopentanoate + tRNA(Glu) + NADP+ (R04109, EC 1.2.1.70). Catalysed by glutamyl-tRNA reductase: I6G56_18280.
3) (S)-4-Amino-5-oxopentanoate => 5-Aminolevulinate. 5-Aminolevulinate <=> (S)-4-Amino-5-oxopentanoate (R02272, EC 5.4.3.8). Catalysed by glutamate-1-semialdehyde 2,1-aminomutase: hemL (I6G56_15665), I6G56_30150.
4) 5-Aminolevulinate => Porphobilinogen. 2 5-Aminolevulinate <=> Porphobilinogen + 2 H2O (R00036, EC 4.2.1.24). Catalysed by porphobilinogen synthase: hemB (I6G56_18885).
5) Porphobilinogen => Hydroxymethylbilane. 4 Porphobilinogen + H2O <=> Hydroxymethylbilane + 4 Ammonia (R00084, EC 2.5.1.61). Catalysed by hydroxymethylbilane synthase: hemC (I6G56_06125).
6) Hydroxymethylbilane => Uroporphyrinogen III. Hydroxymethylbilane <=> Uroporphyrinogen III + H2O (R03165, EC 4.2.1.75). Catalysed by uroporphyrinogen III methyltransferase / synthase: hemDX (I6G56_06130).
7) Uroporphyrinogen III => Coproporphyrinogen III. Uroporphyrinogen III <=> Coproporphyrinogen III + 4 CO2 (R03197, EC 4.1.1.37). Catalysed by uroporphyrinogen decarboxylase: I6G56_20010.
8) Coproporphyrinogen III => Protoporphyrinogen IX. Coproporphyrinogen III + Oxygen <=> Protoporphyrinogen IX + 2 CO2 + 2 H2O (R03220, EC 1.3.3.3). Catalysed by coproporphyrinogen III oxidase: hemF (I6G56_06875). Alternatively: Coproporphyrinogen III + 2 S-Adenosyl-L-methionine <=> Protoporphyrinogen IX + 2 CO2 + 2 L-Methionine + 2 5'-Deoxyadenosine (R06895, EC 1.3.98.3). Catalysed by oxygen-independent coproporphyrinogen III oxidase: hemN (I6G56_14035), hemN (I6G56_15890).
9) Protoporphyrinogen IX => Protoporphyrin. Protoporphyrinogen IX + 3 Acceptor <=> Protoporphyrin + 3 Reduced acceptor (R12605, EC 1.3.99.-). Catalysed by protoporphyrinogen IX oxidase: I6G56_17335.
10) Protoporphyrin => Heme. Protoporphyrin + Fe2+ <=> Heme + 2 H+ (R00310, EC 4.98.1.1). Catalysed by protoporphyrin/coproporphyrin ferrochelatase: I6G56_16815.

Reaction sequence 2
1) Cob(II)yrinate a,c diamide => Adenosyl cobyrinate a,c diamide. 2 ATP + 2 Cob(II)yrinate a,c diamide + [Reduced NADPH---hemoprotein reductase] <=> 2 Triphosphate + 2 Adenosyl cobyrinate a,c diamide + [Oxidized NADPH---hemoprotein reductase] (R12184, EC 2.5.1.17). Catalysed by cob(I)alamin adenosyltransferase: I6G56_16875; cob(I)alamin adenosyltransferase: cobO (I6G56_10405).
2) Adenosyl cobyrinate a,c diamide => Adenosyl cobyrinate hexaamide. Adenosyl cobyrinate a,c diamide + 4 L-Glutamine + 4 ATP + 4 H2O <=> Adenosyl cobyrinate hexaamide + 4 L-Glutamate + 4 Orthophosphate + 4 ADP (R05225, EC 6.3.5.10). Catalysed by adenosylcobyric acid synthase: I6G56_06000.
3) Adenosyl cobyrinate hexaamide => Adenosyl cobinamide. ATP + Adenosyl cobyrinate hexaamide + (R)-1-Aminopropan-2-ol <=> ADP + Orthophosphate + Adenosyl cobinamide (R07302, EC 6.3.1.10). Catalysed by cobalamin biosynthesis protein CobC: I6G56_05985; adenosylcobinamide-phosphate synthase: I6G56_05990, I6G56_14695.
4) Adenosyl cobinamide => Adenosyl cobinamide phosphate. Adenosyl cobinamide + ATP <=> Adenosyl cobinamide phosphate + ADP (R05221, EC 2.7.1.156). Catalysed by adenosylcobinamide kinase / adenosylcobinamide-phosphate guanylyltransferase: cobU (I6G56_05995). Alternatively: Adenosyl cobinamide + GTP <=> Adenosyl cobinamide phosphate + GDP (R06558, EC 2.7.1.156). Catalysed by adenosylcobinamide kinase / adenosylcobinamide-phosphate guanylyltransferase: cobU.
- Alternative to steps 3-4: Adenosyl cobyrinate hexaamide => Adenosyl cobinamide phosphate. Adenosyl cobyrinate hexaamide + D-1-Aminopropan-2-ol O-phosphate + ATP <=> Adenosyl cobinamide phosphate + ADP + Orthophosphate (R06529, EC 6.3.1.10). Catalysed by cobalamin biosynthesis protein CobC: I6G56_05985; adenosylcobinamide-phosphate synthase: I6G56_05990, I6G56_14695.
5) Adenosyl cobinamide phosphate => Adenosine-GDP-cobinamide. Adenosyl cobinamide phosphate + GTP <=> Adenosine-GDP-cobinamide + Diphosphate (R05222, EC 2.7.7.62). Catalysed by adenosylcobinamide kinase / adenosylcobinamide-phosphate guanylyltransferase: cobU.
6) New starting compound: Dimethylbenzimidazole => N1-(5-Phospho-alpha-D-ribosyl)-5,6-dimethylbenzimidazole. Nicotinate D-ribonucleotide + Dimethylbenzimidazole <=> Nicotinate + N1-(5-Phospho-alpha-D-ribosyl)-5,6-dimethylbenzimidazole + H+ (R04148, EC 2.4.2.21). Catalysed by nicotinate-nucleotide--dimethylbenzimidazole phosphoribosyltransferase: cobT (I6G56_05965).
7) N1-(5-Phospho-alpha-D-ribosyl)-5,6-dimethylbenzimidazole => alpha-Ribazole. N1-(5-Phospho-alpha-D-ribosyl)-5,6-dimethylbenzimidazole + H2O <=> alpha-Ribazole + Orthophosphate (R04594, EC 3.1.3.73). Catalysed by alpha-ribazole phosphatase: cobC (I6G56_05975), I6G56_28385.
8) Adenosine-GDP-cobinamide + alpha-Ribazole => Cobamide coenzyme. Cobamide coenzyme + GMP <=> Adenosine-GDP-cobinamide + alpha-Ribazole (R05223, EC 2.7.8.26). Catalysed by adenosylcobinamide-GDP ribazoletransferase: I6G56_05970.

Reaction sequence 3 (genes listed for only part of it)
1) Uroporphyrinogen III => Precorrin 2. 2 S-Adenosyl-L-methionine + Uroporphyrinogen III <=> 2 S-Adenosyl-L-homocysteine + Precorrin 2 (R03194, EC 2.1.1.107). Catalysed by uroporphyrin-III C-methyltransferase: cobA (I6G56_05870), cobA (I6G56_21780); uroporphyrinogen III methyltransferase / synthase: hemDX.
2) Precorrin 2 => Sirohydrochlorin. Reaction R03947. No gene is listed for this step.
3) Sirohydrochlorin => Cobalt-sirohydrochlorin. Sirohydrochlorin + Cobalt ion <=> Cobalt-sirohydrochlorin + 2 H+ (R05807, EC 4.99.1.3). Catalysed by sirohydrochlorin cobaltochelatase: I6G56_05875.
4) Cobalt-sirohydrochlorin => Cobalt-factor III. Cobalt-sirohydrochlorin + S-Adenosyl-L-methionine <=> Cobalt-factor III + S-Adenosyl-L-homocysteine (R05808, EC 2.1.1.151). Catalysed by precorrin-2/cobalt-factor-2 C20-methyltransferase: I6G56_10465.
5) Cobalt-factor III => Cobalt-precorrin 4. S-Adenosyl-L-methionine + Cobalt-factor III + Reduced acceptor <=> S-Adenosyl-L-homocysteine + Cobalt-precorrin 4 + Acceptor (R11580, EC 2.1.1.272). Catalysed by cobalt-precorrin 5A hydrolase / cobalt-factor III methyltransferase / precorrin-3B C17-methyltransferase: cobJ (I6G56_10460).
6) Cobalt-precorrin 4 => Cobalt-precorrin 5A. Cobalt-precorrin 4 + S-Adenosyl-L-methionine <=> Cobalt-precorrin 5A + S-Adenosyl-L-homocysteine (R05810, EC 2.1.1.271). Catalysed by precorrin-4/cobalt-precorrin-4 C11-methyltransferase: cobM (I6G56_10495).
7) Cobalt-precorrin 5A => Cobalt-precorrin 5B. Cobalt-precorrin 5A + H2O <=> Cobalt-precorrin 5B + Acetaldehyde (R07772, EC 3.7.1.12). Catalysed by cobalt-precorrin 5A hydrolase: I6G56_10410; cobalt-precorrin 5A hydrolase / cobalt-factor III methyltransferase / precorrin-3B C17-methyltransferase: cobJ.
8) Cobalt-precorrin 5B => Cobalt-precorrin 6. Cobalt-precorrin 5B + S-Adenosyl-L-methionine <=> Cobalt-precorrin 6 + S-Adenosyl-L-homocysteine (R07773, EC 2.1.1.195). Catalysed by cobalt-precorrin-5B (C1)-methyltransferase: I6G56_10485.
9) Cobalt-precorrin 6 => Cobalt-dihydro-precorrin 6. Cobalt-precorrin 6 + NADH + H+ <=> Cobalt-dihydro-precorrin 6 + NAD+ (R05812, EC 1.3.1.106). Catalysed by precorrin-6A/cobalt-precorrin-6A reductase: I6G56_10490.
10) Cobalt-dihydro-precorrin 6 => Cobalt-precorrin 7. Reaction R07774. No gene is listed for this step.
11) Cobalt-precorrin 7 => Cobalt-precorrin 8. Reaction R07775. No gene is listed for this step.
12) Cobalt-precorrin 8 <=> Cobyrinate (R05814, EC 5.4.99.60). Catalysed by precorrin-8X/cobalt-precorrin-8 methylmutase: I6G56_10470.
13) Cobyrinate => Cob(II)yrinate a,c diamide. Cobyrinate + 2 L-Glutamine + 2 ATP + 2 H2O <=> Cob(II)yrinate a,c diamide + 2 L-Glutamate + 2 ADP + 2 Orthophosphate (R05815, EC 6.3.5.11). Catalysed by cobyrinic acid a,c-diamide synthase: I6G56_10400.

Reaction sequence 4 (genes listed for only part of it)
1) Uroporphyrinogen III => Precorrin 2. Reaction R03194 (cobA, hemDX), as in step 1 of reaction sequence 3.
2) Precorrin 2 => Precorrin 3A. S-Adenosyl-L-methionine + Precorrin 2 <=> S-Adenosyl-L-homocysteine + Precorrin 3A + H+ (R03948, EC 2.1.1.130). Catalysed by precorrin-2/cobalt-factor-2 C20-methyltransferase: I6G56_10465.
3) Precorrin 3A => Precorrin 3B. Precorrin 3A + Oxygen + NADH + H+ <=> Precorrin 3B + NAD+ + H2O (R05217, EC 1.14.13.83). Catalysed by precorrin-3B synthase: cobG (I6G56_10475).
4) Precorrin 3B => Precorrin 4. S-Adenosyl-L-methionine + Precorrin 3B <=> S-Adenosyl-L-homocysteine + Precorrin 4 (R05180, EC 2.1.1.131). Catalysed by cobalt-precorrin 5A hydrolase / cobalt-factor III methyltransferase / precorrin-3B C17-methyltransferase: cobJ.
5) Precorrin 4 => Precorrin 5. S-Adenosyl-L-methionine + Precorrin 4 <=> S-Adenosyl-L-homocysteine + Precorrin 5 (R05181, EC 2.1.1.133). Catalysed by precorrin-4/cobalt-precorrin-4 C11-methyltransferase: cobM.
6) Precorrin 5 => Precorrin 6X. Reaction R05219. No gene is listed for this step.
7) Precorrin 6X => Precorrin 6Y. Precorrin 6Y + NADP+ <=> Precorrin 6X + NADPH + H+ (R05150, EC 1.3.1.54). Catalysed by precorrin-6A/cobalt-precorrin-6A reductase: I6G56_10490.
8) Precorrin 6Y => Precorrin 8X. Reaction R05149. No gene is listed for this step.
9) Precorrin 8X <=> Hydrogenobyrinate (R05177, EC 5.4.99.61). Catalysed by precorrin-8X/cobalt-precorrin-8 methylmutase: I6G56_10470.
10) Hydrogenobyrinate => Hydrogenobyrinate a,c diamide. Hydrogenobyrinate + 2 L-Glutamine + 2 ATP + 2 H2O <=> Hydrogenobyrinate a,c diamide + 2 Orthophosphate + 2 L-Glutamate + 2 ADP (R05224, EC 6.3.5.9). Catalysed by cobyrinic acid a,c-diamide synthase: I6G56_10400.
11) Hydrogenobyrinate a,c diamide => Cob(II)yrinate a,c diamide. Hydrogenobyrinate a,c diamide + Cobalt ion + ATP + H2O <=> Cob(II)yrinate a,c diamide + Orthophosphate + ADP + H+ (R05227, EC 6.6.1.2). Catalysed by cobaltochelatase CobN: cobN (I6G56_10430).

Further reactions
- Coproporphyrin III => Fe-coproporphyrin III. Fe-coproporphyrin III + 2 H+ <=> Coproporphyrin III + Fe2+ (R11329, EC 4.99.1.9). Catalysed by protoporphyrin/coproporphyrin ferrochelatase: I6G56_16815.
- Cob(I)yrinate a,c diamide => Adenosyl cobyrinate a,c diamide. Cob(I)yrinate a,c diamide + ATP <=> Adenosyl cobyrinate a,c diamide + Triphosphate (R05220, EC 2.5.1.17). Catalysed by cob(I)alamin adenosyltransferase: I6G56_16875; cob(I)alamin adenosyltransferase: cobO.
- Uroporphyrinogen I => Coproporphyrinogen I. Uroporphyrinogen I <=> Coproporphyrinogen I + 4 CO2 (R04972, EC 4.1.1.37). Catalysed by uroporphyrinogen decarboxylase: I6G56_20010.
- Protoporphyrin => Magnesium protoporphyrin. ATP + Protoporphyrin + Magnesium cation + H2O <=> ADP + Orthophosphate + Magnesium protoporphyrin + 2 H+ (R03877, EC 6.6.1.1). Catalysed by magnesium chelatase subunit I: I6G56_10435.
- Fe2+ => Fe3+. Oxygen + 4 Fe2+ + 4 H+ <=> 4 Fe3+ + 2 H2O (R00078, EC 1.16.3.1). Catalysed by bacterioferritin: bfr (I6G56_25905), bfr (I6G56_31305).
- Heme => Heme O. Heme + H2O + trans,trans-Farnesyl diphosphate <=> Heme O + Diphosphate (R07411, EC 2.5.1.141). Catalysed by heme o synthase: I6G56_03755.
- Heme O => Heme A. Heme O + H2O + 2 Acceptor <=> Heme A + 2 Reduced acceptor (R07412, EC 1.17.99.9). Catalysed by heme a synthase: I6G56_03750.
- Heme => Biliverdin-IX-delta + Fe2+. Heme + 3 Reduced acceptor + 3 Oxygen <=> Biliverdin-IX-delta + CO + Fe2+ + 3 Acceptor + 3 H2O (R11816, EC 1.14.99.58). Catalysed by heme oxygenase (biliverdin-IX-beta and delta-forming): I6G56_19405.
- Heme => Biliverdin-IX-beta + Fe2+. Heme + 3 Reduced acceptor + 3 Oxygen <=> Biliverdin-IX-beta + CO + Fe2+ + 3 Acceptor + 3 H2O (R11817, EC 1.14.99.58). Catalysed by heme oxygenase (biliverdin-IX-beta and delta-forming): I6G56_19405.
- Cob(I)alamin => Cobamide coenzyme. ATP + Cob(I)alamin <=> Triphosphate + Cobamide coenzyme (R01492, EC 2.5.1.17). Catalysed by cob(I)alamin adenosyltransferase: I6G56_16875; cob(I)alamin adenosyltransferase: cobO.
- Cobinamide => Adenosyl cobinamide. ATP + Cobinamide <=> Triphosphate + Adenosyl cobinamide (R07268, EC 2.5.1.17). Catalysed by cob(I)alamin adenosyltransferase: I6G56_16875; cob(I)alamin adenosyltransferase: cobO.

Compounds on the reference map, across all species
L-Glutamate; Heme; Glycine; L-Threonine; Cobamide coenzyme; 5-Aminolevulinate; Bilirubin; Biliverdin; Cytochrome c; Cob(II)alamin; Siroheme; Cob(I)alamin; Porphobilinogen; Aquacob(III)alamin; Hydroxymethylbilane; Uroporphyrinogen III; Protoporphyrinogen IX; Hemoglobin; Chlorophyllide; Protoporphyrin; Precorrin 2; Uroporphyrin III; 4,5-Dioxopentanoate; Cyanocobalamin; Protochlorophyllide; L-Glutamyl-tRNA(Glu); Transferrin[Fe(II)]2; Dimethylbenzimidazole; Transferrin[Fe(III)]2; (R)-1-Aminopropan-2-ol; Coproporphyrinogen III; Aminoimidazole ribotide; Magnesium protoporphyrin; (S)-4-Amino-5-oxopentanoate; D-1-Aminopropan-2-ol O-phosphate; Magnesium protoporphyrin monomethyl ester; N1-(5-Phospho-alpha-D-ribosyl)-5,6-dimethylbenzimidazole; Chlorophyll a; Chlorophyll b; Uroporphyrinogen I; Uroporphyrin I; Coproporphyrinogen I; Coproporphyrin I; Coproporphyrin III; Precorrin 3A; Cobyrinate; Cobinamide; alpha-Ribazole; Coenzyme F430; Sirohydrochlorin; Apoferritin; Apotransferrin; Oxyhemoglobin; Myoglobin; Cytochrome a; Catalase; Peroxidase; (3Z)-Phycocyanobilin; Bilirubin beta-diglucuronide; L-Urobilinogen; I-Urobilinogen; D-Urobilinogen; L-Urobilin; Urobilin; D-Urobilin; Pheophytin a; Bacteriopheophytin; (3Z)-Phycoerythrobilin; (3Z)-Phytochromobilin; Precorrin 6Y; Precorrin 6X; Hydrogenobyrinate; Precorrin 3B; Precorrin 4; Precorrin 8X; Precorrin 5; Hydrogenobyrinate a,c diamide; Cob(II)yrinate a,c diamide; Cob(I)yrinate a,c diamide; Adenosyl cobyrinate a,c diamide; Adenosyl cobyrinate hexaamide; Adenosyl cobinamide; Adenosyl cobinamide phosphate; Adenosine-GDP-cobinamide; Bacteriochlorophyll a; Bacteriochlorophyll b; Cobalt-sirohydrochlorin; Cobalt-precorrin 4; Cobalt-precorrin 6; Cobalt-dihydro-precorrin 6; Cobalt-precorrin 8; 15,16-Dihydrobiliverdin; 13(1)-Hydroxy-magnesium-protoporphyrin IX 13-monomethyl ester; 13(1)-Oxo-magnesium-protoporphyrin IX 13-monomethyl ester; Divinylprotochlorophyllide; Divinyl chlorophyllide a; Divinylchlorophyll a; Zn-Bacteriochlorophyll a; L-Threonine O-3-phosphate; Fe2+; Fe3+; Heme A; Heme O; Cobalt-precorrin 5A; Cobalt-precorrin 5B; Cobalt-precorrin 7; 7(1)-Hydroxychlorophyllide a; Chlorophyllide b; Cobalt-factor III; Pheophorbide a; Red chlorophyll catabolite; Pyropheophorbide a; Primary fluorescent chlorophyll catabolite; 7(1)-Hydroxychlorophyll a; 3-Vinylbacteriochlorophyllide a; 3-Hydroxyethylbacteriochlorophyllide a; 3-Hydroxyethylchlorophyllide a; Bacteriochlorophyllide a; Bacteriochlorophyllide b; 8-Ethyl-12-methyl-3-vinylbacteriochlorophyllide d; Bacteriochlorophyllide d; Bacteriochlorophyllide c; Bacteriochlorophyll d; Bacteriochlorophyll c; Ferritin; 5-Oxo-delta-bilirubin; Geranylgeranyl bacteriochlorophyllide a; Fe-coproporphyrin III; 8,12-Diethyl-3-vinylbacteriochlorophyllide d; 12-Ethyl-8-propyl-3-vinylbacteriochlorophyllide d; 12-Ethyl-8-isobutyl-3-vinylbacteriochlorophyllide d; 8-Ethyl-12-methylbacteriochlorophyllide d; 8,12-Diethylbacteriochlorophyllide d; 12-Ethyl-8-propylbacteriochlorophyllide d; 12-Ethyl-8-isobutylbacteriochlorophyllide d; Geranylgeranyl bacteriochlorophyllide b; Nickel-sirohydrochlorin; Nickel-sirohydrochlorin a,c-diamide; 15,17(3)-Seco-F430-17(3)-acid; Bacteriochlorophyllide e; Biliverdin-IX-delta; Biliverdin-IX-beta; 5-Hydroxybenzimidazole; 12,18-Didecarboxysiroheme; Dihydro-heme d1; Heme d1; 5-Methoxybenzimidazole; 5-Methoxy-6-methylbenzimidazole

This pathway is Porphyrin metabolism - Burkholderia humptydooensis FDAARGOS_899.
KEGG pathway bhg00860
Class: Metabolism > Metabolism of cofactors and vitamins

Porphyrins are a group of chemical compounds with the backbone ring structure consisting of four linked pyrrole units. Metal complexes of porphyrins, as well as those of corrinoids with the one-carbon shorter ring structure, play important biological roles. They include iron-containing heme, magnesium-containing chlorophyll, nickel-containing coenzyme F430 and cobalt-containing cobamide (such as vitamin B12 coenzyme) as shown in this map.

Modules complete in this genome
- Heme biosynthesis, plants and bacteria, glutamate => heme (M00121)
- Cobalamin biosynthesis, cobyrinate a,c-diamide => cobalamin (M00122)

Related pathways
- Purine metabolism; Alanine, aspartate and glutamate metabolism; Glycine, serine and threonine metabolism; Riboflavin metabolism
